# Chromatin organisation > DNA methylation > RNA-independent DNA methylation > ASI1-AIPP1-EDM2 chromatin silencing regulator complex > component ASI1/IBM2

Organism: Arabidopsis thaliana
Source: MapMan bin assignment (MapMan store resource 532)

Genes assigned to this bin (1):
- AT5G11470 (bromo-adjacent homology (BAH) domain-containing protein)

Identifier: 12.5.2.5.1
Parent bin: Chromatin organisation > DNA methylation > RNA-independent DNA methylation > ASI1-AIPP1-EDM2 chromatin silencing regulator complex
